Organism: Leptospira wolbachii serovar Codice str. CDC. Proteins placed by automatic annotation (unreviewed entries).

Sub-pathway: prephenate from chorismate
Step 1 of 1: chorismate mutase (EC 5.4.99.5); prephenate dehydratase (EC 4.2.1.51). Genes: pheA (LEP1GSC195_0133, R9A641)
  chorismate = prephenate [RHEA:13897]
  prephenate + H(+) = 3-phenylpyruvate + CO2 + H2O [RHEA:21648]

Pathway: prephenate biosynthesis (metabolic intermediate biosynthesis) in Leptospira wolbachii serovar Codice str. CDC.
